GMFB: predicted functional interactions
Reactome functional interaction network. Organism: Homo sapiens.

GMFB has a predicted functional interaction (classifier score) with GMFG (0.96), HSPA1A (0.89).